alpha-Linolenic acid metabolism - Pectobacterium peruviense
KEGG pathway ppeu00592
Organism: Pectobacterium peruviense (Prokaryotes > Bacteria > Enterobacteria > Pectobacterium)
Genes are placed on KEGG's reference pathway by orthology. The organism may not use every step.
Class: Metabolism > Lipid metabolism

[Reactions]
OPC8-CoA => trans-2-Enoyl-OPC8-CoA. OPC8-CoA + FAD <=> trans-2-Enoyl-OPC8-CoA + FADH2 (R07888, EC 1.3.3.6). Catalysed by acyl-CoA oxidase: DUT67_03650.
3-Oxo-OPC8-CoA => OPC6-CoA. OPC6-CoA + Acetyl-CoA <=> CoA + 3-Oxo-OPC8-CoA (R07891, EC 2.3.1.16). Catalysed by acetyl-CoA acyltransferase: fadI (DUT67_07130), fadA (DUT67_20990).
OPC6-CoA => trans-2-Enoyl-OPC6-CoA. OPC6-CoA + FAD <=> trans-2-Enoyl-OPC6-CoA + FADH2 (R07892, EC 1.3.3.6). Catalysed by acyl-CoA oxidase: DUT67_03650.
3-Oxo-OPC6-CoA => OPC4-CoA. OPC4-CoA + Acetyl-CoA <=> CoA + 3-Oxo-OPC6-CoA (R07895, EC 2.3.1.16). Catalysed by acetyl-CoA acyltransferase: fadI, fadA.
OPC4-CoA => trans-2-Enoyl-OPC4-CoA. OPC4-CoA + FAD <=> trans-2-Enoyl-OPC4-CoA + FADH2 (R07896, EC 1.3.3.6). Catalysed by acyl-CoA oxidase: DUT67_03650.
3-Oxo-OPC4-CoA => (+)-7-Isojasmonic acid CoA. (+)-7-Isojasmonic acid CoA + Acetyl-CoA <=> CoA + 3-Oxo-OPC4-CoA (R07899, EC 2.3.1.16). Catalysed by acetyl-CoA acyltransferase: fadI, fadA.
Phosphatidylcholine => (9Z,12Z,15Z)-Octadecatrienoic acid. Phosphatidylcholine + H2O <=> 1-Acyl-sn-glycero-3-phosphocholine + (9Z,12Z,15Z)-Octadecatrienoic acid (R07859, EC 3.1.1.4). Catalysed by phospholipase A1/A2: pldA (DUT67_01605).
Phosphatidylcholine => (9Z,12Z,15Z)-Octadecatrienoic acid. Phosphatidylcholine + H2O <=> 2-Acyl-sn-glycero-3-phosphocholine + (9Z,12Z,15Z)-Octadecatrienoic acid (R07860, EC 3.1.1.32). Catalysed by phospholipase A1/A2: pldA.
